EMBL GEMs Rhodococcus triatomae BKS 15 14: Fatty acid activation
Organism: Rhodococcus triatomae BKS 15 14
6 reactions and 9 genes.
The model file names no subsystems; reactions are grouped by the subsystem or pathway that their identifiers have in BiGG, VMH, KEGG or MetaCyc, so a group may be only a fragment of its pathway.

1. Fatty acid  CoA ligase  hexadecanoate (FACOAL160), EC 6.2.1.3
   ATP + Coenzyme A + Hexadecanoate (n-C16:0) -> AMP + Palmitoyl-CoA (n-C16:0CoA) + Diphosphate  (cytosol)
   Genes: WP_007533088.1 or WP_007533221.1 or WP_007533559.1 or WP_007533562.1 or WP_007534297.1 or WP_007534925.1 or WP_007535726.1 or WP_081607500.1

2. Fatty acid  CoA ligase  hexadecenoate (FACOAL161)
   ATP + Coenzyme A + Hexadecenoate (n-C16:1) -> AMP + Hexadecenoyl-CoA (n-C16:1CoA) + Diphosphate  (cytosol)
   Genes: WP_007533559.1 or WP_007533562.1 or WP_007534925.1 or WP_007535726.1 or WP_081607500.1

3. Fatty acid  CoA ligase  octadecanoate (FACOAL180), EC 6.2.1.3
   ATP + Coenzyme A + Octadecanoate (n-C18:0) -> AMP + Diphosphate + Stearoyl-CoA (n-C18:0CoA)  (cytosol)
   Genes: WP_007533559.1

4. Fatty acid  CoA ligase  octadecenoate (FACOAL181)
   ATP + Coenzyme A + Octadecenoate (n-C18:1) -> AMP + Octadecenoyl-CoA (n-C18:1CoA) + Diphosphate  (cytosol)
   Genes: WP_007531370.1 or WP_007533559.1 or WP_007533562.1 or WP_007534925.1 or WP_007535726.1 or WP_081607500.1

5. Fatty-acid--CoA ligase (FACOAL200)
   ATP + Coenzyme A + Arachidic acid -> AMP + Diphosphate + Arachidyl coenzyme A  (cytosol)
   Genes: WP_007533559.1

6. Fatty-acid--CoA ligase (octanoate) (FACOAL80), EC 6.2.1.3
   ATP + Coenzyme A + Octanoate (n-C8:0) -> AMP + Octanoyl-CoA (n-C8:0CoA) + Diphosphate  (cytosol)
   Genes: WP_007533559.1